Amino acids and related molecules in Tessaracoccus flavescens SST 39T
Subsystem of EMBL GEMs Tessaracoccus flavescens SST 39T, a genome-scale metabolic model of Tessaracoccus flavescens SST 39T. It holds 3 reactions and 2 genes.
The model file names no subsystems; reactions are grouped by the subsystem or pathway that their identifiers have in BiGG, VMH, KEGG or MetaCyc, so a group may be only a fragment of its pathway.

1. Phosphoribosyl AMP cyclohydrolase, EC 3.5.4.19
   H+ + H2O + 1-(5-Phosphoribosyl)-AMP => 1-(5-Phosphoribosyl)-5-[(5-phosphoribosylamino)methylideneamino]imidazole-4-carboxamide  (cytosol)
   Genes: WP_077352024.1

2. L methionine R oxide reductase  trdrd
   Reduced thioredoxin + L methionine R oxide => H2O + L-Methionine + Oxidized thioredoxin  (cytosol)
   Genes: WP_077347084.1

3. L methionine R oxide  H2O2
   Hydrogen peroxide + L-Methionine => H2O + L methionine R oxide  (cytosol)
   Genes: WP_077347084.1

Genes: WP_077347084.1, WP_077352024.1